A KEGG organism pathway
Organism: Ligilactobacillus ruminis (Prokaryotes > Bacteria > Bacilli > Ligilactobacillus)
Projected from a reference pathway through KEGG orthologs, so not all of it need apply to this organism.

Reactions:
* L-Tyrosine <=> 3-(4-Hydroxyphenyl)pyruvate. L-Tyrosine + 2-Oxoglutarate <=> 3-(4-Hydroxyphenyl)pyruvate + L-Glutamate (R00734, EC 2.6.1.9). Catalysed by histidinol-phosphate aminotransferase: hisC (LRC_06690).
* Succinate semialdehyde => Succinate. Succinate semialdehyde + NAD+ + H2O <=> Succinate + NADH + H+ (R00713, EC 1.2.1.16). Catalysed by succinate-semialdehyde dehydrogenase / glutarate-semialdehyde dehydrogenase: LRC_17170.
* Succinate semialdehyde => Succinate. Succinate semialdehyde + NADP+ + H2O <=> Succinate + NADPH + H+ (R00714, EC 1.2.1.16, 1.2.1.79). Catalysed by succinate-semialdehyde dehydrogenase / glutarate-semialdehyde dehydrogenase: LRC_17170.
* 3,4-Dihydroxyphenylethyleneglycol <=> 3,4-Dihydroxymandelaldehyde. 3,4-Dihydroxyphenylethyleneglycol + NAD+ <=> 3,4-Dihydroxymandelaldehyde + NADH + H+ (R04880, EC 1.1.1.1). Catalysed by acetaldehyde dehydrogenase / alcohol dehydrogenase: LRC_16710, LRC_17730.

Name of this pathway: Tyrosine metabolism - Ligilactobacillus ruminis
KEGG pathway lrm00350
Class: Metabolism > Amino acid metabolism
